One subsystem of EMBL GEMs Pseudoalteromonas spongiae UST010723 006, a genome-scale metabolic model of Pseudoalteromonas spongiae UST010723 006: 150 reactions and 6 genes.
The model file names no subsystems; reactions are grouped by the subsystem or pathway that their identifiers have in BiGG, VMH, KEGG or MetaCyc, so a group may be only a fragment of its pathway.

1. Dihydroxyphenylacetaldehyde transport via diffusion (extracellular to periplasm)
   3,4-Dihydroxyphenylacetaldehyde [extracellular space] <-> 3,4-Dihydroxyphenylacetaldehyde [periplasm]
   Genes: WP_010560998.1

2. LalaDgluMdap (tripeptide) transport via diffusion (extracellular to periplasm)
   L-alanine-D-glutamate-meso-2,6-diaminoheptanedioate [extracellular space] <-> L-alanine-D-glutamate-meso-2,6-diaminoheptanedioate [periplasm]
   Genes: WP_010560998.1

3. LalaDgluMdapDala (pentapeptide) transport via diffusion (extracellular to periplasm)
   L-alanine-D-glutamate-meso-2,6-diaminoheptanedioate-D-alanine [extracellular space] <-> L-alanine-D-glutamate-meso-2,6-diaminoheptanedioate-D-alanine [periplasm]
   Genes: WP_010560998.1

4. 4-aminobutyrate transport via diffusion (extracellular to periplasm)
   4-Aminobutanoate [extracellular space] <-> 4-Aminobutanoate [periplasm]
   Genes: WP_010560998.1

5. Acetaldehyde transport via diffusion (extracellular to periplasm)
   Acetaldehyde [extracellular space] <-> Acetaldehyde [periplasm]
   Genes: WP_010560998.1

6. N-acetyl-D-galactosamine 1-phosphate transport via diffusion (extracellular to periplasm)
   N-Acetyl-D-galactosamine 1-phosphate [extracellular space] <-> N-Acetyl-D-galactosamine 1-phosphate [periplasm]
   Genes: WP_010560998.1

7. N-acetyl-D-glucosamine 1-phosphate transport via diffusion (extracellular to periplasm)
   N-Acetyl-D-glucosamine 1-phosphate [extracellular space] <-> N-Acetyl-D-glucosamine 1-phosphate [periplasm]
   Genes: WP_010560998.1

8. Cisaconitat transport via diffusion extracellular to periplasm
   Cis-Aconitate [extracellular space] <-> Cis-Aconitate [periplasm]

9. O-Acetyl-L-serine transport via diffusion (extracellular to periplasm)
   O-Acetyl-L-serine [extracellular space] <-> O-Acetyl-L-serine [periplasm]
   Genes: WP_010560998.1

10. Acetate transport via diffusion (extracellular to periplasm)
   Acetate [extracellular space] <-> Acetate [periplasm]
   Genes: WP_010560978.1 or WP_010560998.1 or WP_010561606.1

11. Adenine transport via diffusion (extracellular to periplasm)
   Adenine [extracellular space] <-> Adenine [periplasm]
   Genes: WP_010560998.1

12. Agmatine transport via diffusion (extracellular to periplasm)
   Agmatine [extracellular space] <-> Agmatine [periplasm]
   Genes: WP_010560998.1

13. D-alanyl-D-alanine (DalaDala) transport via diffusion (extracellular to periplasm)
   D-Alanyl-D-alanine [extracellular space] <-> D-Alanyl-D-alanine [periplasm]
   Genes: WP_010560998.1

14. L-alanine transport via diffusion (extracellular to periplasm)
   L-Alanine [extracellular space] <-> L-Alanine [periplasm]
   Genes: WP_010560998.1

15. Allantoin transport via diffusion (extracellular to periplasm)
   Allantoin [extracellular space] <-> Allantoin [periplasm]
   Genes: WP_010560998.1

16. AMP transport via diffusion (extracellular to periplasm)
   AMP [extracellular space] <-> AMP [periplasm]
   Genes: WP_010560998.1

17. GlcNAc-anhMurNAc transport via diffusion (extracellular to periplasm)
   N-Acetyl-D-glucosamine(anhydrous)N-Acetylmuramic acid [extracellular space] <-> N-Acetyl-D-glucosamine(anhydrous)N-Acetylmuramic acid [periplasm]
   Genes: WP_010560998.1

18. L-arabinose transport via diffusion (extracellular to periplasm)
   L-Arabinose [extracellular space] <-> L-Arabinose [periplasm]
   Genes: WP_010560998.1

19. L-arginine transport via diffusion (extracellular to periplasm)
   L-Arginine [extracellular space] <-> L-Arginine [periplasm]
   Genes: WP_010560998.1

20. L-asparagine transport via diffusion (extracellular to periplasm)
   L-Asparagine [extracellular space] <-> L-Asparagine [periplasm]
   Genes: WP_010560998.1

21. Arsenite transport via diffusion (extracellular to periplasm)
   Arsenite [extracellular space] <-> Arsenite [periplasm]
   Genes: WP_010560998.1

22. L-aspartate transport via diffusion (extracellular to periplasm)
   L-Aspartate [extracellular space] <-> L-Aspartate [periplasm]
   Genes: WP_010560998.1

23. Butyrate transport via diffusion (extracellular to periplasm)
   Butyrate (n-C4:0) [extracellular space] <-> Butyrate (n-C4:0) [periplasm]
   Genes: WP_010560978.1 or WP_010560998.1 or WP_010561606.1

24. Calcium (Ca+2) transport via diffusion (extracellular to periplasm), EC 3.6.3.8
   Calcium [extracellular space] <-> Calcium [periplasm]
   Genes: WP_010560978.1 or WP_010560998.1 or WP_010561606.1

25. Cadmium (Cd+2) transport via diffusion (extracellular to periplasm)
   Cadmium [extracellular space] <-> Cadmium [periplasm]
   Genes: WP_010560978.1 or WP_010560998.1 or WP_010561606.1

26. Choline transport via diffusion (extracellular to periplasm)
   Choline [extracellular space] <-> Choline [periplasm]
   Genes: WP_010560998.1

27. Chloride (Cl-1) transport via diffusion (extracellular to periplasm)
   Chloride [extracellular space] <-> Chloride [periplasm]
   Genes: WP_010560978.1 or WP_010560998.1 or WP_010561606.1

28. CMP transport via diffusion (extracellular to periplasm)
   CMP [extracellular space] <-> CMP [periplasm]
   Genes: WP_010560998.1

29. CO2 transport via diffusion (extracellular to periplasm)
   CO2 [extracellular space] <-> CO2 [periplasm]
   Genes: WP_010560978.1 or WP_010560998.1 or WP_010561606.1

30. Cobalt (Co+2) transport via diffusion (extracellular to periplasm)
   Co2+ [extracellular space] <-> Co2+ [periplasm]
   Genes: WP_010560978.1 or WP_010560998.1 or WP_010561606.1

31. Copper (Cu+2) transport via diffusion (extracellular to periplasm)
   Cu2+ [extracellular space] <-> Cu2+ [periplasm]
   Genes: WP_010560978.1 or WP_010560998.1 or WP_010561606.1

32. Cyanide transport via diffusion (extracellular to periplasm)
   Hydrogen cyanide [extracellular space] <-> Hydrogen cyanide [periplasm]
   Genes: WP_010560998.1

33. L-cysteine transport via diffusion (extracellular to periplasm)
   L-Cysteine [extracellular space] <-> L-Cysteine [periplasm]
   Genes: WP_010560998.1

34. Cytidine transport via diffusion (extracellular to periplasm)
   Cytidine [extracellular space] <-> Cytidine [periplasm]
   Genes: WP_010560998.1

35. D-Alanine transport via diffusion (extracellular to periplasm)
   D-Alanine [extracellular space] <-> D-Alanine [periplasm]
   Genes: WP_010560998.1

36. DAMP transport via diffusion (extracellular to periplasm)
   DAMP [extracellular space] <-> DAMP [periplasm]
   Genes: WP_010560998.1

37. D-arabinose transport via diffusion (extracellular to periplasm)
   D Arabinose [extracellular space] <-> D Arabinose [periplasm]
   Genes: WP_010561881.1

38. Decanoate transport via diffusion (extracellular to periplasm)
   Decanoate (n-C10:0) [extracellular space] <-> Decanoate (n-C10:0) [periplasm]
   Genes: WP_010560998.1

39. DCMP transport via diffusion (extracellular to periplasm)
   DCMP [extracellular space] <-> DCMP [periplasm]
   Genes: WP_010560998.1

40. 2-dehydro-3-deoxy-D-gluconate transport via diffusion (extracellular to periplasm)
   2-Dehydro-3-deoxy-D-gluconate [extracellular space] <-> 2-Dehydro-3-deoxy-D-gluconate [periplasm]
   Genes: WP_010560998.1

41. DGMP transport via diffusion (extracellular to periplasm)
   DGMP [extracellular space] <-> DGMP [periplasm]
   Genes: WP_010560998.1

42. Deoxyguanosine transport via diffusion (extracellular to periplasm)
   Deoxyguanosine [extracellular space] <-> Deoxyguanosine [periplasm]
   Genes: WP_010560998.1

43. Dihydroxyacetone transport via diffusion (extracellular to periplasm)
   Dihydroxyacetone [extracellular space] <-> Dihydroxyacetone [periplasm]
   Genes: WP_010560998.1

44. DIMP transport via diffusion (extracellular to periplasm)
   DIMP [extracellular space] <-> DIMP [periplasm]
   Genes: WP_010560998.1

45. Deoxyinosine transport via diffusion (extracellular to periplasm)
   Deoxyinosine [extracellular space] <-> Deoxyinosine [periplasm]
   Genes: WP_010560998.1

46. D-lactate transport via diffusion (extracellular to periplasm)
   D-Lactate [extracellular space] <-> D-Lactate [periplasm]
   Genes: WP_010560998.1

47. Dimethyl sulfoxide transport via diffusion (extracellular to periplasm)
   Dimethyl sulfoxide [extracellular space] <-> Dimethyl sulfoxide [periplasm]
   Genes: WP_010560998.1

48. Dimethyl sulfide transport via diffusion (extracellular to periplasm)
   Dimethyl sulfide [extracellular space] <-> Dimethyl sulfide [periplasm]
   Genes: WP_010560998.1

49. Dopamine transport via diffusion (extracellular to periplasm)
   Dopamine [extracellular space] <-> Dopamine [periplasm]
   Genes: WP_010560998.1

50. DTMP transport via diffusion (extracellular to periplasm)
   DTMP [extracellular space] <-> DTMP [periplasm]
   Genes: WP_010560998.1

51. DUMP transport via diffusion (extracellular to periplasm)
   DUMP [extracellular space] <-> DUMP [periplasm]
   Genes: WP_010560998.1

52. Ethanol transport via diffusion (extracellular to periplasm)
   Ethanol [extracellular space] <-> Ethanol [periplasm]
   Genes: WP_010560978.1 or WP_010560998.1 or WP_010561606.1

53. Formaldehyde transport via diffusion (extracellular to periplasm)
   Formaldehyde [extracellular space] <-> Formaldehyde [periplasm]
   Genes: WP_010560998.1

54. Iron (II) transport via diffusion (extracellular to periplasm)
   Fe2+ [extracellular space] <-> Fe2+ [periplasm]
   Genes: WP_010560978.1 or WP_010560998.1 or WP_010561606.1

55. Iron (III) transport via diffusion (extracellular to periplasm)
   Fe3+ [extracellular space] <-> Fe3+ [periplasm]
   Genes: WP_010560978.1 or WP_010560998.1 or WP_010561606.1

56. Formate transport via diffusion (extracellular to periplasm)
   Formate [extracellular space] <-> Formate [periplasm]
   Genes: WP_010560978.1 or WP_010560998.1 or WP_010561606.1

57. Fumarate transport via diffusion (extracellular to periplasm)
   Fumarate [extracellular space] <-> Fumarate [periplasm]
   Genes: WP_010560998.1

58. D-glucose 1-phosphate transport via diffusion
   D-Glucose 1-phosphate [extracellular space] <-> D-Glucose 1-phosphate [periplasm]
   Genes: WP_010560998.1

59. Glycero-3-phosphocholine transport via diffusion (extracellular to periplasm)
   Sn-Glycero-3-phosphocholine [extracellular space] <-> Sn-Glycero-3-phosphocholine [periplasm]
   Genes: WP_010560998.1

60. Glycero-3-phosphoethanolamine transport via diffusion (extracellular to periplasm)
   Sn-Glycero-3-phosphoethanolamine [extracellular space] <-> Sn-Glycero-3-phosphoethanolamine [periplasm]
   Genes: WP_010560998.1

61. Glycerophoglycerol transport via diffusion (extracellular to periplasm)
   Glycerophosphoglycerol [extracellular space] <-> Glycerophosphoglycerol [periplasm]
   Genes: WP_010560998.1

62. Glycero-3-phospho-1-inositol transport via diffusion (extracellular to periplasm)
   Sn-Glycero-3-phospho-1-inositol [extracellular space] <-> Sn-Glycero-3-phospho-1-inositol [periplasm]
   Genes: WP_010560998.1

63. Glycerophosphserine transport via diffusion (extracellular to periplasm)
   Glycerophosphoserine [extracellular space] <-> Glycerophosphoserine [periplasm]
   Genes: WP_010560998.1

64. D-galactose 1-phosphate transport via diffusion (extracellular to periplasm)
   Alpha-D-Galactose 1-phosphate [extracellular space] <-> Alpha-D-Galactose 1-phosphate [periplasm]
   Genes: WP_010560998.1

65. Beta D-galactose transport via diffusion (extracellular to periplasm)
   Beta D-Galactose [extracellular space] <-> Beta D-Galactose [periplasm]
   Genes: WP_010560998.1

66. D-galactose transport via diffusion (extracellular to periplasm)
   D-Galactose [extracellular space] <-> D-Galactose [periplasm]
   Genes: WP_010560998.1

67. Galactitol transport via diffusion (extracellular to periplasm)
   Galactitol [extracellular space] <-> Galactitol [periplasm]
   Genes: WP_010560998.1

68. D-gluconate transport via diffusion (extracellular to periplasm)
   D-Gluconate [extracellular space] <-> D-Gluconate [periplasm]
   Genes: WP_010560998.1

69. Glucose transport via diffusion (extracellular to periplasm)
   D-Glucose [extracellular space] <-> D-Glucose [periplasm]
   Genes: WP_010560998.1

70. D-glucuronate 1-phosphate transport via diffusion (extracellular to periplasm)
   D-Glucuronate 1-phosphate [extracellular space] <-> D-Glucuronate 1-phosphate [periplasm]
   Genes: WP_010560998.1

71. D-glucuronat transport via diffusion (extracellular to periplasm)
   D-Glucuronate [extracellular space] <-> D-Glucuronate [periplasm]
   Genes: WP_010560978.1 or WP_010560998.1 or WP_010561606.1

72. L-glutamine transport via diffusion (extracellular to periplasm)
   L-Glutamine [extracellular space] <-> L-Glutamine [periplasm]
   Genes: WP_010560998.1

73. L-glutamate transport via diffusion (extracellular to periplasm)
   L-Glutamate [extracellular space] <-> L-Glutamate [periplasm]
   Genes: WP_010560998.1

74. Glycine betaine transport via diffusion (extracellular to periplasm)
   Glycine betaine [extracellular space] <-> Glycine betaine [periplasm]
   Genes: WP_010560998.1

75. Glycerol-2-phosphate transport via diffusion (extracellular to periplasm)
   Glycerol 2-phosphate [extracellular space] <-> Glycerol 2-phosphate [periplasm]
   Genes: WP_010560998.1

76. Glycerol-3-phosphate transport via diffusion (extracellular to periplasm)
   Glycerol 3-phosphate [extracellular space] <-> Glycerol 3-phosphate [periplasm]
   Genes: WP_010560998.1

77. Glycolate transport via diffusion (extracellular to periplasm)
   Glycolate [extracellular space] <-> Glycolate [periplasm]
   Genes: WP_010560998.1

78. Glycerol transport via diffusion (extracellular to periplasm)
   Glycerol [extracellular space] <-> Glycerol [periplasm]
   Genes: WP_010560978.1 or WP_010560998.1 or WP_010561606.1

79. Glycine transport via diffusion (extracellular to periplasm)
   Glycine [extracellular space] <-> Glycine [periplasm]
   Genes: WP_010560998.1

80. GMP transport via diffusion (extracellular to periplasm)
   GMP [extracellular space] <-> GMP [periplasm]
   Genes: WP_010560998.1

81. Guanosine transport via diffusion (extracellular to periplasm)
   Guanosine [extracellular space] <-> Guanosine [periplasm]
   Genes: WP_010560998.1

82. Hydrogen peroxide transport via diffusion (external)
   Hydrogen peroxide [extracellular space] <-> Hydrogen peroxide [periplasm]
   Genes: WP_010560998.1

83. H2O transport via diffusion (extracellular to periplasm)
   H2O [extracellular space] <-> H2O [periplasm]
   Genes: WP_010560436.1 or WP_010560978.1 or WP_010560998.1 or WP_010561452.1 or WP_010561606.1 (can also be spontaneous)

84. H2s transport via diffusion (extracellular to periplasm)
   Hydrogen sulfide [extracellular space] <-> Hydrogen sulfide [periplasm]
   Genes: WP_010560998.1

85. Hydrogen transport via diffusion (extracellular to periplasm)
   H2 [extracellular space] <-> H2 [periplasm]
   Genes: WP_010560978.1 or WP_010560998.1 or WP_010561606.1

86. Mercury (Hg+2) transport via diffusion (extracellular to periplasm)
   Hg2+ [extracellular space] <-> Hg2+ [periplasm]
   Genes: WP_010560998.1

87. L-histidine transport via diffusion (extracellular to periplasm)
   L-Histidine [extracellular space] <-> L-Histidine [periplasm]
   Genes: WP_010560998.1

88. L-homoserine transport via diffusion (extracellular to periplasm)
   L-Homoserine [extracellular space] <-> L-Homoserine [periplasm]
   Genes: WP_010560998.1

89. Proton transport via diffusion (extracellular to periplasm)
   H+ [extracellular space] <-> H+ [periplasm]
   Genes: WP_010560978.1 or WP_010560998.1 or WP_010561606.1

90. Hexanoate transport via diffusion (extracellular to periplasm)
   Hexanoate (n-C6:0) [extracellular space] <-> Hexanoate (n-C6:0) [periplasm]
   Genes: WP_010560998.1

91. Hypoxanthine transport via diffusion (extracellular to periplasm)
   Hypoxanthine [extracellular space] <-> Hypoxanthine [periplasm]
   Genes: WP_010560978.1 or WP_010560998.1 or WP_010561606.1

92. L-isoleucine transport via diffusion (extracellular to periplasm)
   L-Isoleucine [extracellular space] <-> L-Isoleucine [periplasm]
   Genes: WP_010560978.1 or WP_010560998.1 or WP_010561606.1

93. IMP transport via diffusion (extracellular to periplasm)
   IMP [extracellular space] <-> IMP [periplasm]
   Genes: WP_010560998.1

94. Indole transport via diffusion (extracellular to periplasm)
   Indole [extracellular space] <-> Indole [periplasm]
   Genes: WP_010560998.1

95. Inositol transport via diffusion (extracellular to periplasm)
   Myo-Inositol [extracellular space] <-> Myo-Inositol [periplasm]
   Genes: WP_010560998.1

96. Potassium transport via diffusion (extracellular to periplasm)
   Potassium [extracellular space] <-> Potassium [periplasm]
   Genes: WP_010560978.1 or WP_010560998.1 or WP_010561606.1

97. L-alanyl-D-glutamate transport via diffusion (extracellular to periplasm)
   L-alanine-D-glutamate [extracellular space] <-> L-alanine-D-glutamate [periplasm]

98. Lactose transport via diffusion (extracellular to periplasm)
   Lactose [extracellular space] <-> Lactose [periplasm]
   Genes: WP_010560998.1

99. L-leucine transport via diffusion (extracellular to periplasm)
   L-Leucine [extracellular space] <-> L-Leucine [periplasm]
   Genes: WP_010560978.1 or WP_010560998.1 or WP_010561606.1

100. L-lysine transport via diffusion (extracellular to periplasm)
   L-Lysine [extracellular space] <-> L-Lysine [periplasm]
   Genes: WP_010560978.1 or WP_010560998.1 or WP_010561606.1

101. Malate transport via diffusion (extracellular to periplasm)
   L-Malate [extracellular space] <-> L-Malate [periplasm]
   Genes: WP_010560998.1

102. Melibiose transport via diffusion (extracellular to periplasm)
   Melibiose [extracellular space] <-> Melibiose [periplasm]
   Genes: WP_010560998.1

103. Methanol transport via diffusion (extracellular to periplasm)
   Methanol [extracellular space] <-> Methanol [periplasm]
   Genes: WP_010560978.1 or WP_010561606.1

104. Magnesium (Mg+2) transport via diffusion (extracellular to periplasm)
   Magnesium [extracellular space] <-> Magnesium [periplasm]
   Genes: WP_010560978.1 or WP_010560998.1 or WP_010561606.1

105. Manganese (Mn+2) transport via diffusion (extracellular to periplasm)
   Mn2+ [extracellular space] <-> Mn2+ [periplasm]
   Genes: WP_010560978.1 or WP_010560998.1 or WP_010561606.1

106. Nitrious oxide transport via diffusion (extracellular to periplasm)
   Nitrous oxide [extracellular space] <-> Nitrous oxide [periplasm]
   Genes: WP_010560998.1

107. Nicotinic acid transport via diffusion (extracellular to periplasm)
   Nicotinate [extracellular space] <-> Nicotinate [periplasm]
   Genes: WP_010560998.1

108. Sodium transport via diffusion (extracellular to periplasm)
   Sodium [extracellular space] <-> Sodium [periplasm]
   Genes: WP_010560978.1 or WP_010560998.1 or WP_010561606.1

109. Ammonia transport via diffusion (extracellular to periplasm)
   Ammonium [extracellular space] <-> Ammonium [periplasm]
   Genes: WP_010560978.1 or WP_010560998.1 or WP_010561606.1 (can also be spontaneous)

110. Nickel transport via diffusion (extracellular to periplasm)
   Nickel [extracellular space] <-> Nickel [periplasm]
   Genes: WP_010560978.1 or WP_010560998.1 or WP_010561606.1

111. NMN transport via diffusion (extracellular to periplasm)
   NMN [extracellular space] <-> NMN [periplasm]
   Genes: WP_010560998.1

112. Nitrite transport via diffusion (extracellular to periplasm)
   Nitrite [extracellular space] <-> Nitrite [periplasm]
   Genes: WP_010560978.1 or WP_010560998.1 or WP_010561606.1

113. Nitrate transport via diffusion (extracellular to periplasm)
   Nitrate [extracellular space] <-> Nitrate [periplasm]
   Genes: WP_010560978.1 or WP_010560998.1 or WP_010561606.1

114. Nitric oxide transport via diffusion (extracellular to periplasm)
   Nitric oxide [extracellular space] <-> Nitric oxide [periplasm]
   Genes: WP_010560998.1

115. Oxygen transport via diffusion (extracellular to periplasm)
   O2 [extracellular space] <-> O2 [periplasm]
   Genes: WP_010560998.1

116. Octanoate transport via diffusion (extracellular to periplasm)
   Octanoate (n-C8:0) [extracellular space] <-> Octanoate (n-C8:0) [periplasm]
   Genes: WP_010560998.1

117. Ornithine transport via diffusion (extracellular to periplasm)
   Ornithine [extracellular space] <-> Ornithine [periplasm]
   Genes: WP_010560998.1

118. Phenethylacetaldehyde transport via diffusion (extracellular to periplasm)
   Phenylacetaldehyde [extracellular space] <-> Phenylacetaldehyde [periplasm]
   Genes: WP_010560998.1

119. Phosphate transport via diffusion (extracellular to periplasm)
   Phosphate [extracellular space] <-> Phosphate [periplasm]
   Genes: WP_010560978.1 or WP_010560998.1 or WP_010561606.1

120. Pantothenate transport via diffusion (extracellular to periplasm)
   (R)-Pantothenate [extracellular space] <-> (R)-Pantothenate [periplasm]
   Genes: WP_010560998.1

121. Propionate transport via diffusion
   Propionate (n-C3:0) [extracellular space] <-> Propionate (n-C3:0) [periplasm]
   Genes: WP_010560978.1 or WP_010560998.1 or WP_010561606.1

122. L-Prolinylglycine transport via diffusion (extracellular to periplasm)
   L-Prolinylglycine [extracellular space] <-> L-Prolinylglycine [periplasm]
   Genes: WP_010560998.1

123. L-proline transport via diffusion (extracellular to periplasm)
   L-Proline [extracellular space] <-> L-Proline [periplasm]
   Genes: WP_010560998.1

124. Putrescine transport via diffusion (extracellular to periplasm)
   Putrescine [extracellular space] <-> Putrescine [periplasm]
   Genes: WP_010560998.1

125. Pyruvate transport via diffusion (extracellular to periplasm)
   Pyruvate [extracellular space] <-> Pyruvate [periplasm]
   Genes: WP_010560978.1 or WP_010560998.1 or WP_010561606.1

126. L-serine transport via diffusion (extracellular to periplasm)
   L-Serine [extracellular space] <-> L-Serine [periplasm]
   Genes: WP_010560998.1

127. Sulfite transport via diffusion (extracellular to periplasm)
   Sulfite [extracellular space] <-> Sulfite [periplasm]
   Genes: WP_010560978.1 or WP_010560998.1 or WP_010561606.1

128. Sulfate transport via diffusion (extracellular to periplasm)
   Sulfate [extracellular space] <-> Sulfate [periplasm]
   Genes: WP_010560978.1 or WP_010560998.1 or WP_010561606.1

129. Succinate transport via diffusion (extracellular to periplasm)
   Succinate [extracellular space] <-> Succinate [periplasm]
   Genes: WP_010560998.1

130. D-tartrate transport via diffusion (extracellular to periplasm)
   D-tartrate [extracellular space] <-> D-tartrate [periplasm]

131. Taurine transport via diffusion (extracellular to periplasm)
   Taurine [extracellular space] <-> Taurine [periplasm]
   Genes: WP_010560978.1 or WP_010560998.1 or WP_010561606.1

132. Thiocyanate transport via diffusion (extracellular to periplasm)
   Thiocyanate [extracellular space] <-> Thiocyanate [periplasm]
   Genes: WP_010560998.1

133. Thymidine transport via diffusion (extracellular to periplasm)
   Thymidine [extracellular space] <-> Thymidine [periplasm]
   Genes: WP_010560998.1

134. L-threonine transport via diffusion (extracellular to periplasm)
   L-Threonine [extracellular space] <-> L-Threonine [periplasm]
   Genes: WP_010560998.1

135. Trimethylamine N-oxide transport via diffusion (extracellular to periplasm)
   Trimethylamine N-oxide [extracellular space] <-> Trimethylamine N-oxide [periplasm]
   Genes: WP_010560998.1

136. Trimethylamine transport via diffusion (extracellular to periplasm)
   Trimethylamine [extracellular space] <-> Trimethylamine [periplasm]
   Genes: WP_010560998.1

137. Trehalose transport via diffusion (extracellular to periplasm)
   Trehalose [extracellular space] <-> Trehalose [periplasm]
   Genes: WP_010560998.1

138. Thiosulfate transport via diffusion (extracellular to periplasm)
   Thiosulfate [extracellular space] <-> Thiosulfate [periplasm]
   Genes: WP_010560978.1 or WP_010560998.1 or WP_010561606.1

139. L-tyrosine transport via diffusion (extracellular to periplasm)
   L-Tyrosine [extracellular space] <-> L-Tyrosine [periplasm]
   Genes: WP_010560998.1

140. UDP-N-acetyl-D-glucosamine transport via diffusion (extracellular to periplasm)
   UDP-N-acetyl-D-glucosamine [extracellular space] <-> UDP-N-acetyl-D-glucosamine [periplasm]
   Genes: WP_010560998.1

141. UDP-N-acetyl-D-galactosamine transport via diffusion (extracellular to periplasm)
   UDP-N-acetyl-D-galactosamine [extracellular space] <-> UDP-N-acetyl-D-galactosamine [periplasm]
   Genes: WP_010560998.1

142. UDPgalactose transport via diffusion (extracellular to periplasm)
   UDPgalactose [extracellular space] <-> UDPgalactose [periplasm]
   Genes: WP_010560998.1

143. UDP-D-glucuronate transport via diffusion (extracellular to periplasm)
   UDP-D-glucuronate [extracellular space] <-> UDP-D-glucuronate [periplasm]
   Genes: WP_010560998.1

144. UDPglucose transport via diffusion (extracellular to periplasm)
   UDPglucose [extracellular space] <-> UDPglucose [periplasm]
   Genes: WP_010560998.1

145. UMP transport via diffusion (extracellular to periplasm)
   UMP [extracellular space] <-> UMP [periplasm]
   Genes: WP_010560998.1

146. L-valine transport via diffusion (extracellular to periplasm)
   L-Valine [extracellular space] <-> L-Valine [periplasm]
   Genes: WP_010560978.1 or WP_010560998.1 or WP_010561606.1

147. Xanthine transport via diffusion (extracellular to periplasm)
   Xanthine [extracellular space] <-> Xanthine [periplasm]
   Genes: WP_010560998.1

148. XMP transport via diffusion (extracellular to periplasm)
   Xanthosine 5'-phosphate [extracellular space] <-> Xanthosine 5'-phosphate [periplasm]
   Genes: WP_010560998.1

149. Xanthosine transport via diffusion (extracellular to periplasm)
   Xanthosine [extracellular space] <-> Xanthosine [periplasm]
   Genes: WP_010560998.1

150. Zinc (Zn+2) transport via diffusion (extracellular to periplasm)
   Zinc [extracellular space] <-> Zinc [periplasm]
   Genes: WP_010560978.1 or WP_010560998.1 or WP_010561606.1

Subsystem: Transport, Outer Membrane Porin